Organism: Etheostoma spectabile. Proteins placed by automatic annotation (unreviewed entries).

Sub-pathway: AMP from 3',5'-cyclic AMP
Step 1 of 1: 3',5'-cyclic-AMP phosphodiesterase (EC 3.1.4.53). Genes: FQN60_003956 (A0A5J5CSG1), FQN60_016249 (A0A5J5D0E4), FQN60_012797 (A0A5J5D3Z9), FQN60_016543 (A0A5J5D7Z1), FQN60_018479 (A0A5J5DI21), FQN60_018480 (A0A5J5DI38), FQN60_012411 (A0A5J5DPL3)
  3',5'-cyclic AMP + H2O = AMP + H(+) [RHEA:25277]

Not placed at a step:
Other members. Genes: FQN60_008105 (A0A5J5CUU6), FQN60_011181 (A0A5J5DRF8)

Pathway: 3',5'-cyclic AMP degradation (purine metabolism) in Etheostoma spectabile.
